Glycerophospholipid metabolism - Austwickia sp. Fred_18-Q3-R57-64_BATAC.85v2
KEGG pathway aus00564
Organism: Austwickia sp. Fred_18-Q3-R57-64_BATAC.85v2 (Prokaryotes > Bacteria > Actinomycetota > Austwickia)
Projected from a reference pathway through KEGG orthologs, so not all of it need apply to this organism.
Class: Metabolism > Lipid metabolism

Reactions
- Phosphatidate => CDP-diacylglycerol. CTP + Phosphatidate <=> Diphosphate + CDP-diacylglycerol (R01799, EC 2.7.7.41). Catalysed by phosphatidate cytidylyltransferase: IPK37_00765.
- sn-Glycero-3-phosphocholine => sn-Glycerol 3-phosphate + Choline. sn-Glycero-3-phosphocholine + H2O <=> Choline + sn-Glycerol 3-phosphate (R01030, EC 3.1.4.46). Catalysed by glycerophosphoryl diester phosphodiesterase: IPK37_03480, IPK37_15590, IPK37_18160.
- sn-Glycerol 3-phosphate <=> Glycerone phosphate. sn-Glycerol 3-phosphate + NAD+ <=> Glycerone phosphate + NADH + H+ (R00842, EC 1.1.1.94). Catalysed by glycerol-3-phosphate dehydrogenase (NAD(P)+): IPK37_01150, IPK37_06770.
- 1-Acyl-sn-glycerol 3-phosphate => Phosphatidate. Phosphatidate + CoA <=> 1-Acyl-sn-glycerol 3-phosphate + Acyl-CoA (R02241, EC 2.3.1.51). Catalysed by 1-acyl-sn-glycerol-3-phosphate acyltransferase: IPK37_03975, IPK37_19000.
- sn-Glycerol 3-phosphate <=> Glycerone phosphate. sn-Glycerol 3-phosphate + NADP+ <=> Glycerone phosphate + NADPH + H+ (R00844, EC 1.1.1.94). Catalysed by glycerol-3-phosphate dehydrogenase (NAD(P)+): IPK37_01150, IPK37_06770.
- sn-Glycerol 3-phosphate <=> Glycerone phosphate. sn-Glycerol 3-phosphate + FAD <=> Glycerone phosphate + FADH2 (R00848, EC 1.1.5.3). Catalysed by glycerol-3-phosphate dehydrogenase: IPK37_18900.
- sn-Glycero-3-phosphoethanolamine => Ethanolamine + sn-Glycerol 3-phosphate. sn-Glycero-3-phosphoethanolamine + H2O <=> Ethanolamine + sn-Glycerol 3-phosphate (R01470, EC 3.1.4.46). Catalysed by glycerophosphoryl diester phosphodiesterase: IPK37_03480, IPK37_15590, IPK37_18160.
- CDP-diacylglycerol => Phosphatidylglycerophosphate. CDP-diacylglycerol + sn-Glycerol 3-phosphate <=> CMP + Phosphatidylglycerophosphate (R01801, EC 2.7.8.5). Catalysed by CDP-diacylglycerol---glycerol-3-phosphate 3-phosphatidyltransferase: pgsA (IPK37_15710).
- CDP-diacylglycerol + Phosphatidylglycerol => Cardiolipin. Phosphatidylglycerol + CDP-diacylglycerol <=> Cardiolipin + CMP (R02030, EC 2.7.8.41). Catalysed by cardiolipin synthase (CMP-forming): IPK37_17125.
- Phosphatidylglycerol => Cardiolipin. 2 Phosphatidylglycerol <=> Cardiolipin + Glycerol (R07390, EC 2.7.8.-). Catalysed by cardiolipin synthase A/B: IPK37_14700.
